# Tyrosine metabolism - Pseudactinotalea sp. HY158
KEGG pathway psei00350
Organism: Pseudactinotalea sp. HY158 (Prokaryotes > Bacteria > Actinomycetota > Pseudactinotalea)
Projected from a reference pathway through KEGG orthologs, so not all of it need apply to this organism.
Class: Metabolism > Amino acid metabolism

## Reactions
- L-Tyrosine <=> 3-(4-Hydroxyphenyl)pyruvate. L-Tyrosine + 2-Oxoglutarate <=> 3-(4-Hydroxyphenyl)pyruvate + L-Glutamate (R00734, EC 2.6.1.9). Catalysed by histidinol-phosphate aminotransferase: GCE65_10025, GCE65_15570.
- Succinate semialdehyde => Succinate. Succinate semialdehyde + NAD+ + H2O <=> Succinate + NADH + H+ (R00713, EC 1.2.1.16). Catalysed by succinate-semialdehyde dehydrogenase / glutarate-semialdehyde dehydrogenase: GCE65_15950.
- Succinate semialdehyde => Succinate. Succinate semialdehyde + NADP+ + H2O <=> Succinate + NADPH + H+ (R00714, EC 1.2.1.16, 1.2.1.79). Catalysed by succinate-semialdehyde dehydrogenase / glutarate-semialdehyde dehydrogenase: GCE65_15950.
